A KEGG organism pathway
Organism: Mucilaginibacter saanensis (Prokaryotes > Bacteria > Bacteroidota > Mucilaginibacter)
Derived from the reference map by orthology, which does not show that the pathway is active here.
Only part of this genome's gene assignments is listed here.

Reactions
  Enzyme N6-(dihydrolipoyl)lysine => Enzyme N6-(lipoyl)lysine. Enzyme N6-(dihydrolipoyl)lysine + NAD+ <=> Enzyme N6-(lipoyl)lysine + NADH + H+ (R07618, EC 1.8.1.4). Catalysed by dihydrolipoyl dehydrogenase: lpdA (HDF21_05515).

Name of this pathway: Lysine degradation - Mucilaginibacter saanensis
KEGG pathway msae00310
Class: Metabolism > Amino acid metabolism
